Organism: Scrofimicrobium canadense. Proteins placed by automatic annotation (unreviewed entries).

Member. Genes: FYJ24_01695 (A0A6N7VP40)
  1,2-di-(9Z-octadecenoyl)-sn-glycero-3-cytidine-5'-diphosphate + 1D-myo-inositol 3-phosphate = 1,2-di-(9Z-octadecenoyl)-sn-glycero-3-phospho-(1D-myo-inositol-3-phosphate) + CMP + H(+) [RHEA:61216]
  a CDP-1,2-diacyl-sn-glycerol + 1D-myo-inositol 3-phosphate = a 1,2-diacyl-sn-glycero-3-phospho-(1D-myo-inositol-3-phosphate) + CMP + H(+) [RHEA:60504]

Pathway: phosphatidylinositol phosphate biosynthesis (phospholipid metabolism) in Scrofimicrobium canadense.
